Arginine biosynthesis in Hydrogenobaculum sp. 3684

Genome GCF_000213785.1 (Aquificota); 11 of 12 orthologous groups present.

- ArgA, N-acetylglutamate synthase (COG1246; EC 2.3.1.1): HYD3684_RS05670 (WP_015419717.1, 152 aa)
  L-glutamate + acetyl-CoA = N-acetyl-L-glutamate + CoA + H(+)
- ArgJ, Glutamate N-acetyltransferase (ornithine transacetylase) (COG1364; EC 2.3.1.1;EC 2.3.1.35): HYD3684_RS02400 (WP_015419100.1, 376 aa)
  L-glutamate + acetyl-CoA = N-acetyl-L-glutamate + CoA + H(+); N(2)-acetyl-L-ornithine + L-glutamate = N-acetyl-L-glutamate + L-ornithine
- ArgB, N-acetylglutamate kinase (COG0548; EC 2.7.2.8): HYD3684_RS01660 (WP_015418955.1, 287 aa)
  N-acetyl-L-glutamate + ATP = N-acetyl-L-glutamyl 5-phosphate + ADP
- ArgC, N-acetyl-gamma-glutamylphosphate reductase (COG0002; EC 1.2.1.38): HYD3684_RS04995 (WP_015419592.1, 334 aa)
  N-acetyl-L-glutamate 5-semialdehyde + phosphate + NADP(+) = N-acetyl-L-glutamyl 5-phosphate + NADPH + H(+)
- ArgD, Acetylornithine aminotransferase (COG0160; EC 2.6.1.11): HYD3684_RS00190 (WP_015418687.1, 453 aa)
  N(2)-acetyl-L-ornithine + 2-oxoglutarate = N-acetyl-L-glutamate 5-semialdehyde + L-glutamate
- ArgD, Acetylornithine aminotransferase (COG4992; EC 2.6.1.11;EC 2.6.1.17): HYD3684_RS06840 (WP_015419932.1, 377 aa)
  N(2)-acetyl-L-ornithine + 2-oxoglutarate = N-acetyl-L-glutamate 5-semialdehyde + L-glutamate; N-succinyl-(2S,6S)-2,6-diaminopimelate + 2-oxoglutarate = (S)-2-succinylamino-6-oxoheptanedioate + L-glutamate
- CarA, Carbamoylphosphate synthase small subunit (COG0505; EC 6.3.5.5): HYD3684_RS04730 (WP_015419541.1, 353 aa)
  hydrogencarbonate + L-glutamine + 2 ATP + H2O = carbamoyl phosphate + L-glutamate + 2 ADP + phosphate + 2 H(+)
- CarB, Carbamoylphosphate synthase large subunit (COG0458; EC 6.3.5.5): HYD3684_RS02720 (WP_015419161.1, 528 aa), HYD3684_RS05550 (WP_015419694.1, 554 aa)
  hydrogencarbonate + L-glutamine + 2 ATP + H2O = carbamoyl phosphate + L-glutamate + 2 ADP + phosphate + 2 H(+)
- ArgF, Ornithine carbamoyltransferase (COG0078; EC 2.1.3.3): HYD3684_RS04980 (WP_015419589.1, 312 aa)
  carbamoyl phosphate + L-ornithine = L-citrulline + phosphate + H(+)
- ArgG, Argininosuccinate synthase (COG0137; EC 6.3.4.5): HYD3684_RS02370 (WP_041112948.1, 402 aa)
  L-citrulline + L-aspartate + ATP = 2-(N(omega)-L-arginino)succinate + AMP + diphosphate + H(+)
- ArgH, Argininosuccinate lyase (COG0165; EC 4.3.2.1): HYD3684_RS00845 (WP_015418805.1, 457 aa)
  2-(N(omega)-L-arginino)succinate = fumarate + L-arginine
Not found in this genome: ArgE (COG0624)
